Glutathione metabolism in Piscibacillus halophilus

Class: Sulfur metabolism. Proteins placed by automatic annotation (unreviewed entries).

Member: glutathione gamma-glutamate hydrolase (EC 3.4.19.13); gamma-glutamyltransferase (EC 2.3.2.2). Genes: SAMN05216362_12014 (A0A1H9HN57)
  an S-substituted glutathione + H2O = an S-substituted L-cysteinylglycine + L-glutamate [RHEA:59468]
  an N-terminal (5-L-glutamyl)-[peptide] + an alpha-amino acid = 5-L-glutamyl amino acid + an N-terminal L-alpha-aminoacyl-[peptide] [RHEA:23904]
  glutathione + H2O = L-cysteinylglycine + L-glutamate [RHEA:28807]
